Organism: Ricinus communis
Source: CastorbeanCyc enzyme list, placed on PMN pathways by enzyme name (computationally predicted pathway/genome database)

Reaction steps:
1. an acetoacetyl-[acp] + NADPH + H+ => a (3R)-3-hydroxybutanoyl-[acp] + NADP+ (EC 1.1.1.100)
   no enzyme is linked to this step in the database
2. a (3R)-3-hydroxybutanoyl-[acp] => H2O + a (2E)-but-2-enoyl-[acp] (EC 4.2.1.59)
   no enzyme is linked to this step in the database
3. a (2E)-but-2-enoyl-[acp] + NADPH + H+ => a butanoyl-[acp] + NADP+ (EC 1.3.1.39, 1.3.1.10)
   no enzyme is linked to this step in the database
4. a butanoyl-[acp] + a malonyl-[acp] + H+ => a 3-oxohexanoyl-[acp] + CO2 + a soluble [acyl-carrier protein] (EC 2.3.1.179, 2.3.1.41)
   no enzyme is linked to this step in the database
5. a 3-oxohexanoyl-[acp] + NADPH + H+ => a (3R)-3-hydroxyhexanoyl-[acp] + NADP+ (EC 1.1.1.100)
   no enzyme is linked to this step in the database
6. a (3R)-3-hydroxyhexanoyl-[acp] => a (2E)-hex-2-enoyl-[acp] + H2O (EC 4.2.1.59)
   no enzyme is linked to this step in the database
7. a (2E)-hex-2-enoyl-[acp] + NADPH + H+ => a hexanoyl-[acp] + NADP+ (EC 1.3.1.39, 1.3.1.10)
   no enzyme is linked to this step in the database
8. a hexanoyl-[acp] + a malonyl-[acp] + H+ => a 3-oxooctanoyl-[acp] + CO2 + a soluble [acyl-carrier protein] (EC 2.3.1.179, 2.3.1.41)
   no enzyme is linked to this step in the database
9. a 3-oxooctanoyl-[acp] + NADPH + H+ => a (3R)-3-hydroxyoctanoyl-[acp] + NADP+ (EC 1.1.1.100)
   no enzyme is linked to this step in the database
10. a (3R)-3-hydroxyoctanoyl-[acp] => a (2E)-oct-2-enoyl-[acp] + H2O (EC 4.2.1.59)
   no enzyme is linked to this step in the database
11. a (2E)-oct-2-enoyl-[acp] + NADPH + H+ => an octanoyl-[acp] + NADP+ (EC 1.3.1.39, 1.3.1.10)
   no enzyme is linked to this step in the database
12. an octanoyl-[acp] + a malonyl-[acp] + H+ => a 3-oxodecanoyl-[acp] + CO2 + a soluble [acyl-carrier protein] (EC 2.3.1.179, 2.3.1.41)
   no enzyme is linked to this step in the database
13. a 3-oxodecanoyl-[acp] + NADPH + H+ => a (3R)-3-hydroxydecanoyl-[acp] + NADP+ (EC 1.1.1.100)
   no enzyme is linked to this step in the database
14. a (3R)-3-hydroxydecanoyl-[acp] => a (2E)-dec-2-enoyl-[acp] + H2O (EC 4.2.1.59)
   no enzyme is linked to this step in the database
15. a (2E)-dec-2-enoyl-[acp] + NADPH + H+ => a decanoyl-[acp] + NADP+ (EC 1.3.1.104, 1.3.1.10, 1.3.1.39)
   no enzyme is linked to this step in the database
16. a decanoyl-[acp] + a malonyl-[acp] + H+ => a 3-oxododecanoyl-[acp] + CO2 + a soluble [acyl-carrier protein] (EC 2.3.1.179, 2.3.1.41)
   no enzyme is linked to this step in the database
17. a 3-oxododecanoyl-[acp] + NADPH + H+ => a (3R)-3-hydroxydodecanoyl-[acp] + NADP+ (EC 1.1.1.100)
   no enzyme is linked to this step in the database
18. a (3R)-3-hydroxydodecanoyl-[acp] => a (2E)-dodec-2-enoyl-[acp] + H2O (EC 4.2.1.59)
   no enzyme is linked to this step in the database
19. a (2E)-dodec-2-enoyl-[acp] + NADPH + H+ => a dodecanoyl-[acp] + NADP+ (EC 1.3.1.104, 1.3.1.10, 1.3.1.39)
   no enzyme is linked to this step in the database
20. a dodecanoyl-[acp] + a malonyl-[acp] + H+ => a 3-oxotetradecanoyl-[acp] + CO2 + a soluble [acyl-carrier protein] (EC 2.3.1.41, 2.3.1.179)
   no enzyme is linked to this step in the database
21. a 3-oxotetradecanoyl-[acp] + NADPH + H+ => a (3R)-3-hydroxytetradecanoyl-[acp] + NADP+ (EC 1.1.1.100)
   no enzyme is linked to this step in the database
22. a (3R)-3-hydroxytetradecanoyl-[acp] => a (2E)-tetradec-2-enoyl-[acp] + H2O (EC 4.2.1.59)
   no enzyme is linked to this step in the database
23. a (2E)-tetradec-2-enoyl-[acp] + NADPH + H+ => a myristoyl-[acp] + NADP+ (EC 1.3.1.104, 1.3.1.10, 1.3.1.39)
   no enzyme is linked to this step in the database
24. a myristoyl-[acp] + a malonyl-[acp] + H+ => a 3-oxohexadecanoyl-[acp] + CO2 + a soluble [acyl-carrier protein] (EC 2.3.1.179, 2.3.1.41)
   no enzyme is linked to this step in the database
25. a 3-oxohexadecanoyl-[acp] + NADPH + H+ => a (3R)-3-hydroxyhexadecanoyl-[acp] + NADP+ (EC 1.1.1.100)
   no enzyme is linked to this step in the database
26. a (3R)-3-hydroxyhexadecanoyl-[acp] => H2O + a (2E)-hexadec-2-enoyl-[acp] (EC 4.2.1.59)
   no enzyme is linked to this step in the database
27. a (2E)-hexadec-2-enoyl-[acp] + NADPH + H+ => a palmitoyl-[acp] + NADP+ (EC 1.3.1.104, 1.3.1.10, 1.3.1.39)
   no enzyme is linked to this step in the database
28. a palmitoyl-[acp] + H2O => palmitate + a soluble [acyl-carrier protein] + H+ (EC 3.1.2.14)
   no enzyme is linked to this step in the database
29. palmitate + coenzyme A + ATP => palmitoyl-CoA + diphosphate + AMP (EC 6.2.1.3)
   enzyme: palmitate-CoA ligase, encoded by 29908.T000237, 30076.T000180, 30128.T000238, 29732.T000015, 30190.T000067, 29844.T000211, 29851.T000115

Genes (7): 29908.T000237, 30076.T000180, 30128.T000238, 29732.T000015, 30190.T000067, 29844.T000211, 29851.T000115

Pathway name: palmitate biosynthesis III

Identifier: PWY-8279
Pathway class: Palmitate Biosynthesis
Linked pathways: an acetoacetyl-[acp] -> fatty acid biosynthesis initiation I
Evidence in the reference record: computational
